Pathway: Methane metabolism - Deinococcus grandis
KEGG pathway dga00680
Organism: Deinococcus grandis (Prokaryotes > Bacteria > Deinococcota > Deinococcus)
Genes are placed on KEGG's reference pathway by orthology. The organism may not use every step.
Class: Metabolism > Energy metabolism

Methane is metabolized principally by methanotrophs and methanogens in the global carbon cycle. Methanotrophs consume methane as the only source of carbon, while methanogens produce methane as a metabolic byproduct. Methylotrophs, which are microorganisms that can obtain energy for growth by oxidizing one-carbon compounds, such as methanol and methane, are situated between methanotrophs and methanogens. Methanogens can obtain energy for growth by converting a limited number of substrates to methane under anaerobic conditions. Three types of methanogenic pathways are known: CO2 to methane, methanol to methane, and acetate to methane. Methanogens use 2-mercaptoethanesulfonate (CoM; coenzyme M) as the terminal methyl carrier in methanogenesis and have four enzymes for CoM biosynthesis. Coenzyme B-Coenzyme M heterodisulfide reductase (Hdr), requiring for the final reaction steps of methanogenic pathway, is divided into two types: cytoplasmic HdrABC in most methanogens and membrane-bound HdrED in Methanosarcina species. In methanotrophs and methyltrophs methane is oxidized to form formaldehyde, which is at the diverging point for further oxidation to CO2 for energy source and assimilation for biosynthesis. There are three pathways that convert formaldehyde to C2 or C3 compounds: serine pathway, ribulose monophosphate pathway, and xylulose monophosphate pathway. The first two pathways are found in prokaryotes and the third is found in yeast. As a special case of methylotrophs, various amines can be used as carbon sources in trimethylamine metabolism.

Formaldehyde assimilation, serine pathway (module M00346, partly present):
Step 1: Glycine => L-Serine. 5,10-Methylenetetrahydrofolate + Glycine + H2O <=> Tetrahydrofolate + L-Serine (R00945, EC 2.1.2.1). Catalysed by glycine hydroxymethyltransferase: glyA (DEGR_27780).
Step 2: L-Serine => Hydroxypyruvate. L-Serine + Glyoxylate <=> Hydroxypyruvate + Glycine (R00588, EC 2.6.1.45). Catalysed by alanine-glyoxylate transaminase / serine-glyoxylate transaminase / serine-pyruvate transaminase: DEGR_15890.
Step 3: Hydroxypyruvate => D-Glycerate. Reaction R01388. No gene is listed for this step.
Step 4: D-Glycerate => 2-Phospho-D-glycerate. D-Glycerate + ATP <=> 2-Phospho-D-glycerate + ADP (R08572, EC 2.7.1.165). Catalysed by glycerate 2-kinase: DEGR_19100.
Step 5: 2-Phospho-D-glycerate <=> Phosphoenolpyruvate. 2-Phospho-D-glycerate <=> Phosphoenolpyruvate + H2O (R00658, EC 4.2.1.11). Catalysed by enolase 1/2/3: eno (DEGR_00030).
Step 6: Phosphoenolpyruvate => Oxaloacetate. Orthophosphate + Oxaloacetate <=> H2O + Phosphoenolpyruvate + CO2 (R00345, EC 4.1.1.31). Catalysed by phosphoenolpyruvate carboxylase: ppc (DEGR_07820).
Step 7: Oxaloacetate => (S)-Malate. (S)-Malate + NAD+ <=> Oxaloacetate + NADH + H+ (R00342, EC 1.1.1.37). Catalysed by malate dehydrogenase: mdh (DEGR_05720).
Step 8: (S)-Malate => L-Malyl-CoA. Reaction R01256. No gene is listed for this step.
Step 9: L-Malyl-CoA => Glyoxylate. Reaction R00473. No gene is listed for this step.
Step 10: Glyoxylate => Glycine. Reaction R00588 (DEGR_15890), as in step 2 of module M00346.

Formaldehyde assimilation, ribulose monophosphate pathway (module M00345, partly present):
Step 1: D-Ribulose 5-phosphate + Formaldehyde => D-arabino-Hex-3-ulose 6-phosphate. Reaction R05338. No gene is listed for this step.
Step 2: D-arabino-Hex-3-ulose 6-phosphate => D-Fructose 6-phosphate. Reaction R05339. No gene is listed for this step.
Step 3: D-Fructose 6-phosphate => D-Fructose 1,6-bisphosphate. ATP + D-Fructose 6-phosphate <=> ADP + D-Fructose 1,6-bisphosphate (R00756, EC 2.7.1.11). Catalysed by 6-phosphofructokinase 1: DEGR_20040.
Step 4: D-Fructose 1,6-bisphosphate <=> D-Glyceraldehyde 3-phosphate. D-Fructose 1,6-bisphosphate <=> Glycerone phosphate + D-Glyceraldehyde 3-phosphate (R01068, EC 4.1.2.13). Catalysed by fructose-bisphosphate aldolase, class II: DEGR_03540.

Further reactions:
  Acetate <=> Acetyl phosphate. ATP + Acetate <=> ADP + Acetyl phosphate (R00315, EC 2.7.2.1). Catalysed by acetate kinase: ackA (DEGR_30420).
  Acetyl phosphate <=> Acetyl-CoA. Acetyl-CoA + Orthophosphate <=> CoA + Acetyl phosphate (R00230, EC 2.3.1.8). Catalysed by phosphate acetyltransferase: pta (DEGR_30430).
  Acetate <=> Acetyl-CoA. ATP + Acetate + CoA <=> AMP + Diphosphate + Acetyl-CoA (R00235, EC 6.2.1.1). Catalysed by acetyl-CoA synthetase: DEGR_26090, acsA (DEGR_26300), DEGR_30500.
  (2R)-O-Phospho-3-sulfolactate => (2R)-3-Sulfolactate. (2R)-O-Phospho-3-sulfolactate + H2O <=> (2R)-3-Sulfolactate + Orthophosphate (R05789, EC 3.1.3.71). Catalysed by 2-phosphosulfolactate phosphatase: comB (DEGR_09580).
  (2R)-3-Sulfolactate => 3-Sulfopyruvate. (2R)-3-Sulfolactate + NAD+ <=> 3-Sulfopyruvate + NADH + H+ (R07136, EC 1.1.1.37). Catalysed by malate dehydrogenase: mdh.
  D-Fructose 1,6-bisphosphate => D-Fructose 6-phosphate. D-Fructose 1,6-bisphosphate + H2O <=> D-Fructose 6-phosphate + Orthophosphate (R00762, EC 3.1.3.11). Catalysed by fructose-1,6-bisphosphatase II: DEGR_05760.
  3-Phospho-D-glycerate => 3-Phosphonooxypyruvate. 3-Phospho-D-glycerate + NAD+ <=> 3-Phosphonooxypyruvate + NADH + H+ (R01513, EC 1.1.1.95). Catalysed by D-3-phosphoglycerate dehydrogenase / 2-oxoglutarate reductase: DEGR_19450.
  L-Serine => 5,10-Methylenetetrahydromethanopterin. L-Serine + 5,6,7,8-Tetrahydromethanopterin <=> 5,10-Methylenetetrahydromethanopterin + Glycine + H2O (R09099, EC 2.1.2.1). Catalysed by glycine hydroxymethyltransferase: glyA.
  2-Phospho-D-glycerate <=> 3-Phospho-D-glycerate (R01518, EC 5.4.2.11, 5.4.2.12). Catalysed by 2,3-bisphosphoglycerate-dependent phosphoglycerate mutase: DEGR_08830, DEGR_14530, gpmA (DEGR_16630); 2,3-bisphosphoglycerate-independent phosphoglycerate mutase: apgM (DEGR_02330).
  Formate => CO2. Formate + NAD+ <=> H+ + CO2 + NADH (R00519, EC 1.17.1.9). Catalysed by formate dehydrogenase major subunit: yjgC (DEGR_15460).
  Pyruvate => Phosphoenolpyruvate. ATP + Pyruvate + H2O <=> AMP + Phosphoenolpyruvate + Orthophosphate (R00199, EC 2.7.9.2). Catalysed by pyruvate, water dikinase: ppsA_1 (DEGR_08580), ppsA_2 (DEGR_35840).
  Formaldehyde => Formate. Formaldehyde + NAD+ + H2O <=> Formate + NADH + H+ (R00604, EC 1.2.1.46). Catalysed by glutathione-independent formaldehyde dehydrogenase: fdhA-2 (DEGR_36950).
  (R)-(Homo)2-citrate => cis-(Homo)2-aconitate. (R)-(Homo)2-citrate <=> cis-(Homo)2-aconitate + H2O (R10392, EC 4.2.1.114). Catalysed by methanogen homoaconitase large subunit: leuC1 (DEGR_14160); methanogen homoaconitase small subunit: leuD1 (DEGR_14180).
  cis-(Homo)2-aconitate => (-)-threo-Iso(homo)2-citrate. cis-(Homo)2-aconitate + H2O <=> (-)-threo-Iso(homo)2-citrate (R10393, EC 4.2.1.114). Catalysed by methanogen homoaconitase large subunit: leuC1; methanogen homoaconitase small subunit: leuD1.
  (R)-(Homo)3-citrate => cis-(Homo)3-aconitate. (R)-(Homo)3-citrate <=> cis-(Homo)3-aconitate + H2O (R10395, EC 4.2.1.114). Catalysed by methanogen homoaconitase large subunit: leuC1; methanogen homoaconitase small subunit: leuD1.
  cis-(Homo)3-aconitate => (-)-threo-Iso(homo)3-citrate. cis-(Homo)3-aconitate + H2O <=> (-)-threo-Iso(homo)3-citrate (R10396, EC 4.2.1.114). Catalysed by methanogen homoaconitase large subunit: leuC1; methanogen homoaconitase small subunit: leuD1.

Other genes on the map:
  DEGR_11470: hypothetical protein [K16254]
